Chlorocyclohexane and chlorobenzene degradation - Streptomyces subrutilus
KEGG pathway ssub00361
Organism: Streptomyces subrutilus (Prokaryotes > Bacteria > Actinomycetota > Streptomyces)
Genes are placed on KEGG's reference pathway by orthology. The organism may not use every step.
Class: Metabolism > Xenobiotics biodegradation and metabolism

Reactions
* 2,5-Dichloro-carboxymethylenebut-2-en-4-olide => 2,5-Dichloro-4-oxohex-2-enedioate. 2,5-Dichloro-carboxymethylenebut-2-en-4-olide + H2O <=> 2,5-Dichloro-4-oxohex-2-enedioate (R06835, EC 3.1.1.45). Catalysed by carboxymethylenebutenolidase: CP968_33005.
* cis-2-Chloro-4-carboxymethylenebut-2-en-1,4-olide => 2-Chloromaleylacetate. cis-2-Chloro-4-carboxymethylenebut-2-en-1,4-olide + H2O <=> 2-Chloromaleylacetate (R05511, EC 3.1.1.45). Catalysed by carboxymethylenebutenolidase: CP968_33005.
* trans-4-Carboxymethylenebut-2-en-4-olide => 2-Maleylacetate. trans-4-Carboxymethylenebut-2-en-4-olide + H2O <=> 2-Maleylacetate (R06838, EC 3.1.1.45). Catalysed by carboxymethylenebutenolidase: CP968_33005.
* cis-4-Carboxymethylenebut-2-en-4-olide => 2-Maleylacetate. cis-4-Carboxymethylenebut-2-en-4-olide + H2O <=> 2-Maleylacetate (R03893, EC 3.1.1.45). Catalysed by carboxymethylenebutenolidase: CP968_33005.
* Protoanemonin => cis-Acetylacrylate. Protoanemonin + H2O <=> cis-Acetylacrylate (R05510, EC 3.1.1.45). Catalysed by carboxymethylenebutenolidase: CP968_33005.
* 2,3,5-Trichlorodienelactone => 2,3,5-Trichloromaleylacetate. 2,3,5-Trichlorodienelactone + H2O <=> 2,3,5-Trichloromaleylacetate (R09136, EC 3.1.1.45). Catalysed by carboxymethylenebutenolidase: CP968_33005.
